Isopentenyl diphosphate biosynthesis via mevalonate pathway in Diaporthe helianthi

Class: Isoprenoid biosynthesis. Proteins placed by automatic annotation (unreviewed entries).

Sub-pathway: isopentenyl diphosphate from (R)-mevalonate
Step 1 of 3: mevalonate kinase (EC 2.7.1.36). Genes: DHEL01_v209094 (A0A2P5HQG9)
  (R)-mevalonate + ATP = (R)-5-phosphomevalonate + ADP + H(+) [RHEA:17065]
Step 2 of 3: phosphomevalonate kinase (EC 2.7.4.2). Genes: DHEL01_v203656 (A0A2P5I615)
  (R)-5-phosphomevalonate + ATP = (R)-5-diphosphomevalonate + ADP [RHEA:16341]
Step 3 of 3: diphosphomevalonate decarboxylase (EC 4.1.1.33). Genes: DHEL01_v209928 (A0A2P5HN37)
  (R)-5-diphosphomevalonate + ATP = isopentenyl diphosphate + ADP + CO2 + phosphate [RHEA:23732]

Not placed at a step:
Other members. Genes: DHEL01_v202379 (A0A2P5I9N8)
